MapMan bin: RNA processing > organelle machinery > RNA modification > C-to-U RNA editing > PPR-type RNA editing factor activities > RNA editing factor (MEF1)
Species: Tarenaya hassleriana
Database: MapMan bin assignment (PLAZA 5.0)
Identifier: 16.11.3.3.4.3
Parent bin: RNA processing > organelle machinery > RNA modification > C-to-U RNA editing > PPR-type RNA editing factor activities

Genes assigned to this bin (1):
- THA.LOC104811956
